Organism: Lonicera japonica
Source: MapMan bin assignment (PLAZA 5.0)

Genes assigned to this bin (3):
- Lj2A207T59
- Lj7A529G38
- Lj8C254G21

MapMan bin: Cell cycle organisation > cytokinesis > cell-plate formation > cell-plate-SNARE assembly protein (SEC11/KEULE)
Identifier: 13.4.2.4
Parent bin: Cell cycle organisation > cytokinesis > cell-plate formation
